Pathway: Biosynthesis of various plant secondary metabolites - Yersinia rohdei
KEGG pathway yro00999
Organism: Yersinia rohdei (Prokaryotes > Bacteria > Enterobacteria > Yersinia)
Derived from the reference map by orthology, which does not show that the pathway is active here.
Class: Metabolism > Biosynthesis of other secondary metabolites

Reactions:
* L-Methionine => S-Adenosyl-L-methionine. Orthophosphate + Diphosphate + S-Adenosyl-L-methionine <=> ATP + L-Methionine + H2O (R00177, EC 2.5.1.6). Catalysed by S-adenosylmethionine synthetase: metK (CH64_1808).
* 3-Dehydroshikimate => 3,5-Dehydroshikimate. 3-Dehydroshikimate + NADP+ <=> 3,5-Dehydroshikimate + NADPH + H+ (R12885, EC 1.1.1.25). Catalysed by shikimate dehydrogenase: aroE (CH64_2305), CH64_922.
